Metabolic network rhea_DROME of Drosophila melanogaster (Fruit fly): one group of reactions.

- lipoyl synthase: 2 oxidized [2Fe-2S]-[ferredoxin] + [[Fe-S] cluster scaffold protein carrying a second [4Fe-4S](2+) cluster] + N(6)-octanoyl-L-lysyl-[protein] + 2 S-adenosyl-L-methionine <=> 2 reduced [2Fe-2S]-[ferredoxin] + N(6)-[(R)-dihydrolipoyl]-L-lysyl-[protein] + [[Fe-S] cluster scaffold protein] + 2 5'-deoxyadenosine + 2 hydrogen sulfide + 4 Fe(3+) + 2 L-methionine [generic compartment 1]. Genes: Las
- protein-tyrosine sulfotransferase: L-tyrosyl-[protein] + 3'-phosphoadenylyl sulfate <=> O-sulfo-L-tyrosine-[protein] + adenosine 3',5'-bisphosphate [generic compartment 1]. Genes: Tpst
- [heparan sulfate]-glucosamine N-sulfotransferase: N-sulfo-alpha-D-glucosaminyl-[heparan sulfate](n) + adenosine 3',5'-bisphosphate <=> alpha-D-glucosaminyl-[heparan sulfate](n) + 3'-phosphoadenylyl sulfate [generic compartment 1]. Genes: sfl
- 3-oxoacid CoA-transferase: succinyl-CoA + a 3-oxo acid <=> succinate + a 3-oxoacyl-CoA [generic compartment 1]. Genes: SCOT
- molybdopterin synthase: 2 [molybdopterin-synthase sulfur-carrier protein]-C-terminal Gly-Gly + molybdopterin <=> cyclic pyranopterin phosphate + 2 [molybdopterin-synthase sulfur-carrier protein]-C-terminal-Gly-aminoethanethioate + H2O [generic compartment 1]. Genes: Mocs2B
- tRNA (N(6)-L-threonylcarbamoyladenosine(37)-C(2))-methylthiotransferase: N(6)-L-threonylcarbamoyladenosine(37) in tRNA + (sulfur carrier)-SH + AH2 + 2 S-adenosyl-L-methionine <=> 2-methylsulfanyl-N(6)-L-threonylcarbamoyladenosine(37) in tRNA + (sulfur carrier)-H + S-adenosyl-L-homocysteine + 5'-deoxyadenosine + A + L-methionine [generic compartment 1]. Genes: CG6550
- molybdenum cofactor sulfurtransferase: L-alanine + thio-Mo-molybdopterin + A + H2O <=> AH2 + Mo-molybdopterin + L-cysteine [generic compartment 1]. Genes: mal
- cysteine desulfurase: (sulfur carrier)-SH + L-alanine <=> (sulfur carrier)-H + L-cysteine [generic compartment 1]. Genes: Nfs1
- tRNA-5-taurinomethyluridine 2-sulfurtransferase: L-cysteinyl-[protein] + 5-taurinomethyl-2-thiouridine(34) in tRNA + diphosphate + AMP + A <=> S-sulfanyl-L-cysteinyl-[protein] + 5-taurinomethyluridine(34) in tRNA + AH2 + ATP [generic compartment 1]. Genes: CG3021
- molybdopterin synthase sulfurtransferase: S-sulfanyl-L-cysteinyl-[cysteine desulfurase] + [molybdopterin-synthase sulfur-carrier protein]-C-terminal Gly-Gly-AMP + AH2 <=> L-cysteinyl-[cysteine desulfurase] + AMP + [molybdopterin-synthase sulfur-carrier protein]-C-terminal-Gly-aminoethanethioate + A [generic compartment 1]. Genes: Uba4

Group: Transferases: transferring sulfur-containing groups (EC 2.8)
